Organism: Oryza officinalis

Inferred computationally, by protein orthology, from the curated rice pathway; names of forms and residue numbers follow that pathway's proteins.

Steps in order:

1. Adenosylmethionine decarboxylase
Equation: AdoMet -> CO2 + dc-AdoMet
Location: cytosol
Catalyst: OfLcomp240_c0_seq13, adenosylmethionine decarboxylase activity (EC 4.1.1.50)
Where:
  AdoMet = S-adenosyl-L-methionine zwitterion
  dc-AdoMet = S-adenosylmethioninaminium
Leads to: step 2
Leads on, in another pathway, to: Spermine synthase

2. Spermidine synthase
Equation: Putrescine + dc-AdoMet -> MTAD + SPM
Location: cytosol
Catalyst: Homologues of spermidine synthase (LOC_OS06G33710.1), spermidine synthase activity (EC 2.5.1.16)
Where:
  Putrescine = 1,4-butanediammonium
  MTAD = 5'-S-methyl-5'-thioadenosine
  SPM = spermidine(3+)
  Homologues of spermidine synthase (LOC_OS06G33710.1) = any of OfLcomp1456_c0_seq1, OfLcomp2403_c0_seq1, OfLcomp80515_c0_seq1, OfLcomp1456_c0_seq2
Follows, from another pathway: N-carbamoylputrescine amidase; Ornithine decarboxylase

Participating genes (5): OfLcomp1456_c0_seq1, OfLcomp1456_c0_seq2, OfLcomp2403_c0_seq1, OfLcomp240_c0_seq13, OfLcomp80515_c0_seq1

These steps make up the pathway: Spermidine biosynthesis
Plant Reactome R-OOF-1119343; GO: spermidine biosynthetic process (GO:0008295)

Parent pathway: Amine and polyamine biosynthesis